CTP biosynthesis via salvage pathway in Faecalibacterium hattorii

Class: Pyrimidine metabolism. Proteins placed by automatic annotation (unreviewed entries).

Sub-pathway: CTP from cytidine
Step 1 of 3: uridine/cytidine kinase (EC 2.7.1.48). Genes: udk (C4N23_09010, A0A174ANN6)
  cytidine + ATP = CMP + ADP + H(+) [RHEA:24674]
  uridine + ATP = UMP + ADP + H(+) [RHEA:16825]
